IMP biosynthesis via salvage pathway in Mycolicibacterium grossiae

Class: Purine metabolism. Proteins placed by automatic annotation (unreviewed entries).

Sub-pathway: IMP from hypoxanthine
Step 1 of 1: hypoxanthine phosphoribosyltransferase (EC 2.4.2.8). Genes: BEL07_10345 (A0A1E8Q695)
  IMP + diphosphate = hypoxanthine + 5-phospho-alpha-D-ribose 1-diphosphate [RHEA:17973]
  GMP + diphosphate = guanine + 5-phospho-alpha-D-ribose 1-diphosphate [RHEA:25424]
